Carbohydrates and related molecules in Dyella jiangningensis SBZ 3 12
Subsystem of EMBL GEMs Dyella jiangningensis SBZ 3 12, a genome-scale metabolic model of Dyella jiangningensis SBZ 3 12. It holds 5 reactions and 5 genes.
The model file names no subsystems; reactions are grouped by the subsystem or pathway that their identifiers have in BiGG, VMH, KEGG or MetaCyc, so a group may be only a fragment of its pathway.

reaction | equation | compartment | EC | gene rule | PMID
FORAMD | H2O + Formamide → Formate + Ammonium | cytosol | 3.5.1.49 | WP_038615238.1 | -
GLXCBL: Glyoxalate carboligase | 2 Glyoxylate + H+ → CO2 + 2 Hydroxy 3 oxopropanoate | cytosol | 4.1.1.47 | WP_038617957.1 | -
HOXPRx: 2 hydroxy 3 oxopropionate reductase  NAD | (R)-Glycerate + NAD+ ⇌ H+ + NADH + 2 Hydroxy 3 oxopropanoate | cytosol | 1.1.1, 1.1.1.60 | WP_038622863.1 | -
MLTG6: Maltodextrin glucosidase  dextrin | 2 H2O + Dextrin → 2 D-Glucose | cytosol | - | WP_038623167.1 | -
PGMT_B: B phosphoglucomutase | Beta D glucose 6 phosphate ⇌ Beta D Glucose 1 phosphate | cytosol | 5.4.2.6 | WP_038622159.1 | -